Solute transport > carrier-mediated transport > CDF superfamily > CDF family > metal cation transporter
Solanum lycopersicum, MapMan bin assignment (MapMan store resource 539)

Identifier: 24.2.9.2.4
Parent bin: Solute transport > carrier-mediated transport > CDF superfamily > CDF family

Genes assigned to this bin (1):
- LOC101262626 (metal tolerance protein C4)
